Path2Models BMID000000142439: Fatty acid elongation
Organism: Pseudomonas poae RE*1-1-14
20 reactions and 17 genes.
The model assigns no subsystems; reactions are grouped by the KEGG pathway of their KEGG reaction, so a group may be only a fragment of its pathway. Arrows are two-way because the pipeline did not curate directions.

- CoA + 3-oxohexanoyl-CoA <=> acetyl-CoA(4-) + butanoyl-CoA in the intracellular. butanoyl-CoA:acetyl-CoA C-butanoyltransferase (EC 2.3.1.155, 2.3.1.16, 2.3.1.9), encoded by H045_RS06275 [H045_06265] or H045_RS08595 [H045_08645] or H045_RS10090 [H045_10180] or H045_RS12540 [H045_12580] or H045_RS24000 [H045_23970].
- H(+) + NADH(2-) + 3-oxohexanoyl-CoA <=> (S)-3-hydroxyhexanoyl-CoA + NAD(+) in the intracellular. (S)-hydroxyhexanoyl-CoA:NAD+ oxidoreductase (EC 1.1.1.211, 1.1.1.35), encoded by fadB [H045_04280].
- H2O + trans-hex-2-enoyl-CoA <=> (S)-3-hydroxyhexanoyl-CoA in the intracellular. (S)-Hydroxyhexanoyl-CoA hydro-lyase (EC 4.2.1.-, 4.2.1.17, 4.2.1.74), encoded by fadB [H045_04280] or H045_RS08605 [H045_08655] or H045_RS09865 [H045_09950] or H045_RS14290 [H045_14355].
- H(+) + NADH(2-) + 3-oxooctanoyl-CoA <=> (S)-3-hydroxyoctanoyl-CoA + NAD(+) in the intracellular. (S)-hydroxyoctanoyl-CoA:NAD+ oxidoreductase (EC 1.1.1.211, 1.1.1.35), encoded by fadB [H045_04280].
- H2O + trans-oct-2-enoyl-CoA <=> (S)-3-hydroxyoctanoyl-CoA in the intracellular. (S)-Hydroxyoctanoyl-CoA hydro-lyase (EC 4.2.1.17, 4.2.1.74), encoded by fadB [H045_04280] or H045_RS08605 [H045_08655] or H045_RS09865 [H045_09950] or H045_RS14290 [H045_14355].
- H(+) + NADH(2-) + 3-oxodecanoyl-CoA <=> (S)-3-hydroxydecanoyl-CoA + NAD(+) in the intracellular. (S)-hydroxydecanoyl-CoA:NAD+ oxidoreductase (EC 1.1.1.211, 1.1.1.35), encoded by fadB [H045_04280].
- H2O + trans-dec-2-enoyl-CoA <=> (S)-3-hydroxydecanoyl-CoA in the intracellular. (S)-Hydroxydecanoyl-CoA hydro-lyase (EC 4.2.1.17, 4.2.1.74), encoded by fadB [H045_04280] or H045_RS08605 [H045_08655] or H045_RS09865 [H045_09950] or H045_RS14290 [H045_14355].
- H(+) + NADH(2-) + 3-oxolauroyl-CoA <=> (S)-3-hydroxylauroyl-CoA + NAD(+) in the intracellular. (S)-3-hydroxydodecanoyl-CoA:NAD+ oxidoreductase (EC 1.1.1.211, 1.1.1.35), encoded by fadB [H045_04280].
- H2O + trans-dodec-2-enoyl-CoA(4-) <=> (S)-3-hydroxylauroyl-CoA in the intracellular. (S)-3-Hydroxydodecanoyl-CoA hydro-lyase (EC 4.2.1.17, 4.2.1.74), encoded by fadB [H045_04280] or H045_RS08605 [H045_08655] or H045_RS09865 [H045_09950] or H045_RS14290 [H045_14355].
- H(+) + NADH(2-) + 3-oxotetradecanoyl-CoA <=> (S)-3-hydroxytetradecanoyl-CoA + NAD(+) in the intracellular. (S)-3-Hydroxytetradecanoyl-CoA:NAD+ oxidoreductase (EC 1.1.1.211, 1.1.1.35), encoded by fadB [H045_04280].
- H2O + trans-tetradec-2-enoyl-CoA <=> (S)-3-hydroxytetradecanoyl-CoA in the intracellular. (S)-3-Hydroxytetradecanoyl-CoA hydro-lyase (EC 4.2.1.17, 4.2.1.74), encoded by fadB [H045_04280] or H045_RS08605 [H045_08655] or H045_RS09865 [H045_09950] or H045_RS14290 [H045_14355].
- H(+) + NADH(2-) + 3-oxopalmitoyl-CoA(4-) <=> NAD(+) + (S)-3-hydroxypalmitoyl-CoA in the intracellular. (S)-3-Hydroxyhexadecanoyl-CoA:NAD+ oxidoreductase (EC 1.1.1.211, 1.1.1.35), encoded by fadB [H045_04280].
- H2O + (E)-hexadec-2-enoyl-CoA <=> (S)-3-hydroxypalmitoyl-CoA in the intracellular. (S)-3-Hydroxyhexadecanoyl-CoA hydro-lyase (EC 4.2.1.17, 4.2.1.74), encoded by fadB [H045_04280] or H045_RS08605 [H045_08655] or H045_RS09865 [H045_09950] or H045_RS14290 [H045_14355].
- H(+) + (E)-hexadec-2-enoyl-CoA + NADPH <=> NADP(+) + palmitoyl-CoA in the intracellular. hexadecanoyl-CoA:NADP+ trans-2-oxidoreductase (EC 1.3.1.38, 1.3.1.8), encoded by H045_RS05510 [H045_05540] or H045_RS10105 [H045_10195].
- H(+) + NADPH + trans-tetradec-2-enoyl-CoA <=> myristoyl-CoA(4-) + NADP(+) in the intracellular. trans-Tetradec-2-enoyl-CoA reductase (EC 1.3.1.38, 1.3.1.8), encoded by H045_RS05510 [H045_05540] or H045_RS10105 [H045_10195].
- H(+) + NADPH + trans-dodec-2-enoyl-CoA(4-) <=> lauroyl-CoA(4-) + NADP(+) in the intracellular. trans-Dodec-2-enoyl-CoA reductase (EC 1.3.1.38, 1.3.1.8), encoded by H045_RS05510 [H045_05540] or H045_RS10105 [H045_10195].
- H(+) + trans-dec-2-enoyl-CoA + NADPH <=> decanoyl-CoA + NADP(+) in the intracellular. trans-Dec-2-enoyl-CoA reductase (EC 1.3.1.38, 1.3.1.8), encoded by H045_RS05510 [H045_05540] or H045_RS10105 [H045_10195].
- H(+) + NADPH + trans-oct-2-enoyl-CoA <=> octanoyl-CoA(4-) + NADP(+) in the intracellular. trans-Oct-2-enoyl-CoA reductase (EC 1.3.1.38, 1.3.1.8), encoded by H045_RS05510 [H045_05540] or H045_RS10105 [H045_10195].
- H(+) + NADPH + trans-hex-2-enoyl-CoA <=> NADP(+) + hexanoyl-CoA in the intracellular. trans-Hex-2-enoyl-CoA reductase (EC 1.3.1.38, 1.3.1.8), encoded by H045_RS05510 [H045_05540] or H045_RS10105 [H045_10195].
- H2O + palmitoyl-CoA <=> H(+) + palmitate + CoA in the intracellular. Palmitoyl-CoA hydrolase (EC 3.1.2.2, 3.1.2.22), encoded by H045_RS20600 [H045_20600] or tesB [H045_17285] or H045_RS04855 [H045_04900] or H045_RS10085 [H045_10175] or fadD1 [H045_15090] or fadD2 [H045_15095].